L-homocysteine biosynthesis in Trifolium medium

Class: Amino-acid biosynthesis. Proteins placed by automatic annotation (unreviewed entries).

Sub-pathway: L-homocysteine from S-adenosyl-L-homocysteine
Step 1 of 1: adenosylhomocysteinase (EC 3.13.2.1). Genes: A0A392PDN7, A0A392T234, A0A392VU04
  S-adenosyl-L-homocysteine + H2O = L-homocysteine + adenosine [RHEA:21708]
